Na+-translocating Fd:NADH oxidoreductase in Parvimonas micra KCOM 1535 ChDC B708

Genome GCF_000800295.1 (Tissierellia); 6 of 6 orthologous groups present.

- RnfA, Na+-translocating ferredoxin:NAD+ oxidoreductase RNF, RnfA subunit (COG4657; EC 7.2.1.2): NW74_RS06550 (WP_004832819.1, 191 aa)
  2 reduced [2Fe-2S]-[ferredoxin] + Na(+)(in) + NAD(+) + H(+) = 2 oxidized [2Fe-2S]-[ferredoxin] + Na(+)(out) + NADH
- RnfB, Na+-translocating ferredoxin:NAD+ oxidoreductase RNF, RnfB subunit (COG2878; EC 7.2.1.2): NW74_RS03320 (WP_029948944.1, 531 aa), NW74_RS06545 (WP_004832820.1, 277 aa)
  2 reduced [2Fe-2S]-[ferredoxin] + Na(+)(in) + NAD(+) + H(+) = 2 oxidized [2Fe-2S]-[ferredoxin] + Na(+)(out) + NADH
- RnfC, Na+-translocating ferredoxin:NAD+ oxidoreductase  RNF, RnfC subunit (COG4656; EC 7.2.1.2): NW74_RS06570 (WP_227718444.1, 439 aa)
  2 reduced [2Fe-2S]-[ferredoxin] + Na(+)(in) + NAD(+) + H(+) = 2 oxidized [2Fe-2S]-[ferredoxin] + Na(+)(out) + NADH
- RnfD, Na+-translocating ferredoxin:NAD+ oxidoreductase  RNF, RnfD subunit (COG4658; EC 7.2.1.2): NW74_RS06565 (WP_029950042.1, 319 aa)
  2 reduced [2Fe-2S]-[ferredoxin] + Na(+)(in) + NAD(+) + H(+) = 2 oxidized [2Fe-2S]-[ferredoxin] + Na(+)(out) + NADH
- RnfE, Na+-translocating ferredoxin:NAD+ oxidoreductase  RNF, RnfE subunit (COG4660; EC 7.2.1.2): NW74_RS06555 (WP_041954567.1, 204 aa)
  2 reduced [2Fe-2S]-[ferredoxin] + Na(+)(in) + NAD(+) + H(+) = 2 oxidized [2Fe-2S]-[ferredoxin] + Na(+)(out) + NADH
- RnfG, Na+-translocating ferredoxin:NAD+ oxidoreductase RNF, RnfG subunit (COG4659; EC 7.2.1.2): NW74_RS06560 (WP_004832817.1, 192 aa)
  2 reduced [2Fe-2S]-[ferredoxin] + Na(+)(in) + NAD(+) + H(+) = 2 oxidized [2Fe-2S]-[ferredoxin] + Na(+)(out) + NADH
